One subsystem of Gut microbiome atlas model msp_0919, a genome-scale metabolic model of unclassified Sutterella (metagenomic species pangenome msp_0919): 17 reactions.
The model file names no subsystems; reactions are grouped by the subsystem or pathway that their identifiers have in BiGG, VMH, KEGG or MetaCyc, so a group may be only a fragment of its pathway.

1. L-Tyrosine:tRNA(Tyr) ligase (AMP-forming), EC 6.1.1.1
   ATP + H+ + L-Tyrosine + tRNA(Tyr) → PPi + AMP + L-Tyrosyl-tRNA(Tyr)  (cytosol)

2. L-Alanine:tRNA(Ala) ligase (AMP-forming), EC 6.1.1.7
   ATP + L-Alanine + H+ + tRNA(Ala) → PPi + AMP + L-Alanyl-tRNA  (cytosol)

3. L-Arginine:tRNA(Arg) ligase (AMP-forming), EC 6.1.1.19
   ATP + L-Arginine + H+ + tRNA(Arg) → PPi + AMP + L-Arginyl-tRNA  (cytosol)

4. L-Cysteine:tRNA(Cys) ligase (AMP-forming), EC 6.1.1.16
   ATP + H+ + L-Cysteine + tRNA(Cys) → PPi + AMP + L-Cysteinyl-tRNA(Cys)  (cytosol)

5. L-Glutamine:tRNA(Gln) ligase (AMP-forming), EC 6.1.1.18
   ATP + L-Glutamine + H+ + tRNA(Gln) → PPi + AMP + Gln-tRNA(Gln)  (cytosol)

6. Glycine:tRNA(Gly) ligase (AMP-forming), EC 6.1.1.14
   ATP + Glycine + H+ + tRNA(Gly) → PPi + AMP + Glycyl-tRNA(Gly)  (cytosol)

7. L-Histidine:tRNA(His) ligase (AMP-forming), EC 6.1.1.21
   ATP + H+ + L-Histidine + tRNA(His) → PPi + AMP + L-Histidyl-tRNA(His)  (cytosol)

8. L-Isoleucine:tRNA(Ile) ligase (AMP-forming), EC 6.1.1.5
   ATP + H+ + L-Isoleucine + tRNA(Ile) → PPi + AMP + L-Isoleucyl-tRNA(Ile)  (cytosol)

9. L-Leucine:tRNA(Leu) ligase (AMP-forming), EC 6.1.1.4
   ATP + H+ + L-Leucine + tRNA(Leu) → PPi + AMP + L-Leucyl-tRNA  (cytosol)

10. L-Methionine:tRNAMet ligase (AMP-forming), EC 6.1.1.10
   ATP + L-Methionine + H+ + tRNA(Met) → PPi + AMP + L-Methionyl-tRNA  (cytosol)

11. L-Phenylalanine:tRNA(Ala) ligase (AMP-forming), EC 6.1.1.20
   ATP + L-Phenylalanine + H+ + tRNA(Phe) → PPi + AMP + L-Phenylalanyl-tRNA(Phe)  (cytosol)

12. L-Proline:tRNA(Pro) ligase (AMP-forming), EC 6.1.1.15
   ATP + H+ + L-Proline + tRNA(Pro) → PPi + AMP + L-Prolyl-tRNA(Pro)  (cytosol)

13. L-Serine:tRNA(Ser) ligase (AMP-forming), EC 6.1.1.11
   ATP + L-Serine + tRNA(Ser) → PPi + AMP + L-Seryl-tRNA(Ser)  (cytosol)

14. L-Threonine:tRNA(Thr) ligase (AMP-forming), EC 6.1.1.3
   ATP + L-Threonine + tRNA(Thr) → PPi + AMP + L-Threonyl-tRNA(Thr)  (cytosol)

15. L-Tryptophan -tRNA(Trp) ligase (AMP-forming), EC 6.1.1.2
   ATP + L-Tryptophan + H+ + tRNA(Trp) → PPi + AMP + L-Tryptophanyl-tRNA(Trp)  (cytosol)

16. L-Valine:tRNAVal ligase (AMP-forming), EC 6.1.1.9
   ATP + H+ + L-Valine + tRNA(Val) → PPi + AMP + L-Valyl-tRNA(Val)  (cytosol)

17. L-Aspartate:tRNA(Asp) ligase (AMP-forming), EC 6.1.1.12, 6.1.1.23
   ATP + L-Aspartate + H+ + tRNA(Asp) → PPi + AMP + L-Aspartyl-tRNA(Asp)  (cytosol)

Subsystem: Aminoacyl-tRNA biosynthesis